A KEGG organism pathway
Organism: Lactobacillus acetotolerans (Prokaryotes > Bacteria > Bacilli > Lactobacillus)
The steps and any description are KEGG's general ones. This genome's genes are matched to them by orthology.

Reactions
  L-Methionine => S-Adenosyl-L-methionine. Orthophosphate + Diphosphate + S-Adenosyl-L-methionine <=> ATP + L-Methionine + H2O (R00177, EC 2.5.1.6). Catalysed by S-adenosylmethionine synthetase: LBAT_0506.
  5'-Methylthioadenosine => 5-Methylthio-D-ribose. 5'-Methylthioadenosine + H2O <=> Adenine + 5-Methylthio-D-ribose (R01401, EC 3.2.2.9). Catalysed by adenosylhomocysteine nucleosidase: LBAT_1010.
  5-Methylthio-D-ribose => S-Methyl-5-thio-D-ribose 1-phosphate. ATP + 5-Methylthio-D-ribose <=> ADP + S-Methyl-5-thio-D-ribose 1-phosphate (R04143, EC 2.7.1.100). Catalysed by 5-methylthioribose kinase: LBAT_0308.
  S-Methyl-5-thio-D-ribose 1-phosphate <=> S-Methyl-5-thio-D-ribulose 1-phosphate (R04420, EC 5.3.1.23). Catalysed by methylthioribose-1-phosphate isomerase: LBAT_0309.
  L-Cystathionine => L-Homocysteine. L-Cystathionine + H2O <=> L-Homocysteine + Ammonia + Pyruvate (R01286, EC 4.4.1.13). Catalysed by cysteine-S-conjugate beta-lyase: LBAT_1081.
  S-Adenosyl-L-homocysteine => S-Ribosyl-L-homocysteine. S-Adenosyl-L-homocysteine + H2O <=> S-Ribosyl-L-homocysteine + Adenine (R00194, EC 3.2.2.9). Catalysed by adenosylhomocysteine nucleosidase: LBAT_1010.
  L-Cysteine <=> Pyruvate. L-Cysteine + H2O <=> Hydrogen sulfide + Pyruvate + Ammonia (R00782, EC 4.4.1.13). Catalysed by cysteine-S-conjugate beta-lyase: LBAT_1081.
  Mercaptopyruvate => 3-Mercaptolactate. 3-Mercaptolactate + NAD+ <=> Mercaptopyruvate + NADH + H+ (R03104, EC 1.1.1.27). Catalysed by L-lactate dehydrogenase: LBAT_0817, LBAT_0335, LBAT_0566.
  L-Cystine => Thiocysteine. L-Cystine + H2O <=> Pyruvate + Ammonia + Thiocysteine (R02408, EC 4.4.1.13). Catalysed by cysteine-S-conjugate beta-lyase: LBAT_1081.

Name of this pathway: Cysteine and methionine metabolism - Lactobacillus acetotolerans
KEGG pathway lae00270
Class: Metabolism > Amino acid metabolism
